A KEGG organism pathway
Organism: Cellvibrio sp. PSBB006 (Prokaryotes > Bacteria > other Gammaproteobacteria > Cellvibrio)
Derived from the reference map by orthology, which does not show that the pathway is active here.

Reaction sequence 1 (genes listed for only part of it):
(1) L-Leucine <=> 4-Methyl-2-oxopentanoate. L-Leucine + 2-Oxoglutarate <=> 4-Methyl-2-oxopentanoate + L-Glutamate (R01090, EC 2.6.1.42). Catalysed by branched-chain amino acid aminotransferase: CBR65_16195.
(2) 4-Methyl-2-oxopentanoate + Enzyme N6-(lipoyl)lysine => [Dihydrolipoyllysine-residue (2-methylpropanoyl)transferase] S-(3-methylbutanoyl)dihydrolipoyllysine. Reaction R07601 then R07602. No gene is listed for this step.
(3) [Dihydrolipoyllysine-residue (2-methylpropanoyl)transferase] S-(3-methylbutanoyl)dihydrolipoyllysine => 3-Methylbutanoyl-CoA + Enzyme N6-(dihydrolipoyl)lysine. Reaction R04097. No gene is listed for this step.
(4) Enzyme N6-(dihydrolipoyl)lysine => Enzyme N6-(lipoyl)lysine. Enzyme N6-(dihydrolipoyl)lysine + NAD+ <=> Enzyme N6-(lipoyl)lysine + NADH + H+ (R07618, EC 1.8.1.4). Catalysed by dihydrolipoyl dehydrogenase: CBR65_06335, CBR65_14485.
(5) From the product of step 3: 3-Methylbutanoyl-CoA => 3-Methylcrotonyl-CoA. 3-Methylbutanoyl-CoA + FAD <=> 3-Methylcrotonyl-CoA + FADH2 (R04095, EC 1.3.8.7). Catalysed by acyl-CoA dehydrogenase: CBR65_09605.
(6) 3-Methylcrotonyl-CoA => 3-Methylglutaconyl-CoA. Reaction R04138. No gene is listed for this step.
(7) 3-Methylglutaconyl-CoA <=> (S)-3-Hydroxy-3-methylglutaryl-CoA. Reaction R02085. No gene is listed for this step.
(8) (S)-3-Hydroxy-3-methylglutaryl-CoA => Acetoacetate. (S)-3-Hydroxy-3-methylglutaryl-CoA <=> Acetyl-CoA + Acetoacetate (R01360, EC 4.1.3.4). Catalysed by hydroxymethylglutaryl-CoA lyase: CBR65_09960.

Further reactions:
(S)-2-Methylbutanoyl-CoA => 2-Methylbut-2-enoyl-CoA. (S)-2-Methylbutanoyl-CoA + Acceptor <=> 2-Methylbut-2-enoyl-CoA + Reduced acceptor (R03172, EC 1.3.8.7). Catalysed by acyl-CoA dehydrogenase: CBR65_09605.
2-Methylbut-2-enoyl-CoA => (2S,3S)-3-Hydroxy-2-methylbutanoyl-CoA. (2S,3S)-3-Hydroxy-2-methylbutanoyl-CoA <=> 2-Methylbut-2-enoyl-CoA + H2O (R04204, EC 4.2.1.17). Catalysed by 3-hydroxyacyl-CoA dehydrogenase / enoyl-CoA hydratase / 3-hydroxybutyryl-CoA epimerase: CBR65_10900; 3-hydroxyacyl-CoA dehydrogenase / enoyl-CoA hydratase / 3-hydroxybutyryl-CoA epimerase / enoyl-CoA isomerase: CBR65_02210.
(2S,3S)-3-Hydroxy-2-methylbutanoyl-CoA <=> 2-Methylacetoacetyl-CoA. (2S,3S)-3-Hydroxy-2-methylbutanoyl-CoA + NAD+ <=> 2-Methylacetoacetyl-CoA + NADH + H+ (R04203, EC 1.1.1.35). Catalysed by 3-hydroxyacyl-CoA dehydrogenase / enoyl-CoA hydratase / 3-hydroxybutyryl-CoA epimerase: CBR65_10900; 3-hydroxyacyl-CoA dehydrogenase / enoyl-CoA hydratase / 3-hydroxybutyryl-CoA epimerase / enoyl-CoA isomerase: CBR65_02210.
2-Methylacetoacetyl-CoA => Propanoyl-CoA + Acetyl-CoA. Propanoyl-CoA + Acetyl-CoA <=> CoA + 2-Methylacetoacetyl-CoA (R00927, EC 2.3.1.16). Catalysed by acetyl-CoA acyltransferase: CBR65_02215.
Acetyl-CoA <=> Acetoacetyl-CoA. 2 Acetyl-CoA <=> CoA + Acetoacetyl-CoA (R00238, EC 2.3.1.16, 2.3.1.9). Catalysed by acetyl-CoA C-acetyltransferase: CBR65_10895; acetyl-CoA acyltransferase: CBR65_02215.
2-Methylpropanoyl-CoA => 2-Methylprop-2-enoyl-CoA. 2-Methylpropanoyl-CoA + Acceptor <=> 2-Methylprop-2-enoyl-CoA + Reduced acceptor (R02661, EC 1.3.8.7). Catalysed by acyl-CoA dehydrogenase: CBR65_09605.
2-Methylprop-2-enoyl-CoA => (S)-3-Hydroxyisobutyryl-CoA. 2-Methylprop-2-enoyl-CoA + H2O <=> (S)-3-Hydroxyisobutyryl-CoA (R04224, EC 4.2.1.17). Catalysed by 3-hydroxyacyl-CoA dehydrogenase / enoyl-CoA hydratase / 3-hydroxybutyryl-CoA epimerase: CBR65_10900; 3-hydroxyacyl-CoA dehydrogenase / enoyl-CoA hydratase / 3-hydroxybutyryl-CoA epimerase / enoyl-CoA isomerase: CBR65_02210.
3-Methylcrotonyl-CoA <=> 3-Hydroxyisovaleryl-CoA. 3-Hydroxyisovaleryl-CoA <=> 3-Methylcrotonyl-CoA + H2O (R04137, EC 4.2.1.17). Catalysed by 3-hydroxyacyl-CoA dehydrogenase / enoyl-CoA hydratase / 3-hydroxybutyryl-CoA epimerase: CBR65_10900; 3-hydroxyacyl-CoA dehydrogenase / enoyl-CoA hydratase / 3-hydroxybutyryl-CoA epimerase / enoyl-CoA isomerase: CBR65_02210.
L-Valine <=> 3-Methyl-2-oxobutanoic acid. L-Valine + 2-Oxoglutarate <=> 3-Methyl-2-oxobutanoic acid + L-Glutamate (R01214, EC 2.6.1.42). Catalysed by branched-chain amino acid aminotransferase: CBR65_16195.
L-Isoleucine <=> (S)-3-Methyl-2-oxopentanoic acid. L-Isoleucine + 2-Oxoglutarate <=> (S)-3-Methyl-2-oxopentanoic acid + L-Glutamate (R02199, EC 2.6.1.42). Catalysed by branched-chain amino acid aminotransferase: CBR65_16195.

This pathway is Valine, leucine and isoleucine degradation - Cellvibrio sp. PSBB006.
KEGG pathway cell00280
Class: Metabolism > Amino acid metabolism
